Organism: Candidatus Phycosocius bacilliformis. Proteins placed by automatic annotation (unreviewed entries).

Member: magnesium-protoporphyrin IX monomethyl ester (oxidative) cyclase (EC 1.14.13.81). Genes: acsF (PbB2_00568, A0A2P2E772)
  Mg-protoporphyrin IX 13-monomethyl ester + 3 NADPH + 3 O2 + 2 H(+) = 3,8-divinyl protochlorophyllide a + 3 NADP(+) + 5 H2O [RHEA:33235]

Pathway: chlorophyll biosynthesis (porphyrin-containing compound metabolism) in Candidatus Phycosocius bacilliformis.
